Organism: Rugamonas DEMB1, genome GCF_029834475.1 (Betaproteobacteria); 8 of 11 orthologous groups of one pathway present.

- Cdd, Cytidine deaminase (COG0295; EC 3.5.4.5): QC826_RS23805 (WP_279762739.1, 135 aa)
  (1) cytidine + H2O + H(+) = uridine + NH4(+). (2) 2'-deoxycytidine + H2O + H(+) = 2'-deoxyuridine + NH4(+)
- SsnA, Cytosine deaminase (COG0402; EC 3.5.4.1): QC826_RS01945 (WP_279764172.1, 454 aa), QC826_RS04340 (WP_279764561.1, 426 aa), QC826_RS11845 (WP_279765800.1, 457 aa), QC826_RS14300 (WP_279766182.1, 440 aa), QC826_RS23970 (WP_279762763.1, 436 aa)
  cytosine + H2O + H(+) = uracil + NH4(+)
- Upp, Uracil phosphoribosyltransferase (COG0035; EC 2.4.2.9): QC826_RS12200 (WP_093390383.1, 217 aa)
  UMP + diphosphate = 5-phospho-alpha-D-ribose 1-diphosphate + uracil
- PyrR, Uracil phosphoribosyltransferase (COG2065; EC 2.4.2.9): QC826_RS02880 (WP_093382664.1, 174 aa)
  UMP + diphosphate = 5-phospho-alpha-D-ribose 1-diphosphate + uracil
- Udk, Uridine kinase (COG0572; EC 2.7.1.48): QC826_RS14410 (WP_279766203.1, 681 aa), QC826_RS22810 (WP_093387465.1, 213 aa)
  (1) uridine + ATP = UMP + ADP + H(+). (2) cytidine + ATP = CMP + ADP + H(+)
- DeoA, Thymidine phosphorylase (COG0213; EC 2.4.2.4): QC826_RS23810 (WP_279762740.1, 440 aa)
  thymidine + phosphate = 2-deoxy-alpha-D-ribose 1-phosphate + thymine
- NrdB, Ribonucleotide reductase beta subunit (COG0208; EC 1.17.4.1): QC826_RS02690 (WP_279764288.1, 381 aa), QC826_RS05885 (WP_279764786.1, 400 aa)
  a 2'-deoxyribonucleoside 5'-diphosphate + [thioredoxin]-disulfide + H2O = a ribonucleoside 5'-diphosphate + [thioredoxin]-dithiol
- Tdk, Thymidine kinase (COG1435; EC 2.7.1.21): QC826_RS10950 (WP_093390178.1, 184 aa)
  thymidine + ATP = dTMP + ADP + H(+)
Not found in this genome: NrdA (COG0209), Udp (COG2820), URH1 (COG1957)

Pathway or system: Pyrimidine salvage.
